UMP biosynthesis via salvage pathway in Pseudodesulfovibrio senegalensis

Class: Pyrimidine metabolism. Proteins placed by automatic annotation (unreviewed entries).

Sub-pathway: UMP from uracil
Step 1 of 1: uracil phosphoribosyltransferase (EC 2.4.2.9). Genes: upp (F8A88_03195, A0A6N6N5F1)
  UMP + diphosphate = 5-phospho-alpha-D-ribose 1-diphosphate + uracil [RHEA:13017]
